L-arabinose degradation via L-ribulose in Luteitalea pratensis

Class: Carbohydrate degradation. Proteins placed by automatic annotation (unreviewed entries).

Sub-pathway: D-xylulose 5-phosphate from L-arabinose (bacterial route)
Step 2 of 3: ribulokinase (EC 2.7.1.16). Genes: araB (LuPra_05001, A0A143PUA1)
  D-ribulose + ATP = D-ribulose 5-phosphate + ADP + H(+) [RHEA:17601]
  L-ribulose + ATP = L-ribulose 5-phosphate + ADP + H(+) [RHEA:22072]
